Histidine biosynthesis in Halarchaeum sp. CBA1220

Genome GCF_003721175.2 (Euryarchaeota); 10 of 11 orthologous groups present.

- PrsA, Phosphoribosylpyrophosphate synthetase (COG0462; EC 2.7.6.1): EFA46_RS03130 (WP_123074846.1, 282 aa)
  D-ribose 5-phosphate + ATP = 5-phospho-alpha-D-ribose 1-diphosphate + AMP + H(+)
- HisG, ATP phosphoribosyltransferase (COG0040; EC 2.4.2.17): EFA46_RS03475 (WP_123074724.1, 282 aa)
  1-(5-phospho-beta-D-ribosyl)-ATP + diphosphate = 5-phospho-alpha-D-ribose 1-diphosphate + ATP
- HisI2, Phosphoribosyl-ATP pyrophosphohydrolase (COG0140; EC 3.6.1.31): EFA46_RS04780 (WP_123074387.1, 101 aa)
  1-(5-phospho-beta-D-ribosyl)-ATP + H2O = 1-(5-phospho-beta-D-ribosyl)-5'-AMP + diphosphate + H(+)
- HisI1, Phosphoribosyl-AMP cyclohydrolase (COG0139; EC 3.5.4.19): EFA46_RS03155 (WP_123074838.1, 125 aa)
  1-(5-phospho-beta-D-ribosyl)-5'-AMP + H2O = 1-(5-phospho-beta-D-ribosyl)-5-[(5-phospho-beta-D-ribosylamino)methylideneamino]imidazole-4-carboxamide
- HisA, Phosphoribosylformimino-5-aminoimidazole carboxamide ribonucleotide (ProFAR) isomerase (COG0106; EC 5.3.1.16): EFA46_RS03160 (WP_123074835.1, 242 aa)
  1-(5-phospho-beta-D-ribosyl)-5-[(5-phospho-beta-D-ribosylamino)methylideneamino]imidazole-4-carboxamide = 5-[(5-phospho-1-deoxy-D-ribulos-1-ylimino)methylamino]-1-(5-phospho-beta-D-ribosyl)imidazole-4-carboxamide
- HisF, Imidazole glycerol-phosphate, synthase subunit (COG0107; EC 4.3.2.10): EFA46_RS09810 (WP_123076248.1, 270 aa)
  5-[(5-phospho-1-deoxy-D-ribulos-1-ylimino)methylamino]-1-(5-phospho-beta-D-ribosyl)imidazole-4-carboxamide + L-glutamine = D-erythro-1-(imidazol-4-yl)glycerol 3-phosphate + 5-amino-1-(5-phospho-beta-D-ribosyl)imidazole-4-carboxamide + L-glutamate + H(+)
- HisH, Imidazole glycerol-phosphate synthase, glutamine amidotransferase subunit (COG0118; EC 4.3.2.10): EFA46_RS02800 (WP_123074963.1, 219 aa)
  5-[(5-phospho-1-deoxy-D-ribulos-1-ylimino)methylamino]-1-(5-phospho-beta-D-ribosyl)imidazole-4-carboxamide + L-glutamine = D-erythro-1-(imidazol-4-yl)glycerol 3-phosphate + 5-amino-1-(5-phospho-beta-D-ribosyl)imidazole-4-carboxamide + L-glutamate + H(+)
- HisB2, Imidazole glycerol-phosphate dehydratase (COG0131; EC 4.2.1.19): EFA46_RS03180 (WP_123074829.1, 195 aa)
  D-erythro-1-(imidazol-4-yl)glycerol 3-phosphate = 3-(imidazol-4-yl)-2-oxopropyl phosphate + H2O
- HIS2, Histidinol phosphatase, PHP family (COG1387; EC 3.1.3.15): EFA46_RS06325 (WP_123074109.1, 583 aa)
  L-histidinol phosphate + H2O = L-histidinol + phosphate
- HisD, Histidinol dehydrogenase (COG0141; EC 1.1.1.23): EFA46_RS00540 (WP_123075771.1, 425 aa)
  L-histidinol + 2 NAD(+) + H2O = L-histidine + 2 NADH + 3 H(+)
Not found in this genome: HisB1/GmhB (COG0241)
